A KEGG organism pathway
Organism: Pectobacterium parvum (Prokaryotes > Bacteria > Enterobacteria > Pectobacterium)
Derived from the reference map by orthology, which does not show that the pathway is active here.

[Reaction sequence 1]
1) Chorismate <=> Isochorismate (R01717, EC 5.4.4.2). Catalysed by isochorismate synthase: LOZ86_19035; menaquinone-specific isochorismate synthase: menF (LOZ86_15275).
2) Isochorismate => 2-Succinyl-5-enolpyruvyl-6-hydroxy-3-cyclohexene-1-carboxylate. Isochorismate + 2-Oxoglutarate <=> 2-Succinyl-5-enolpyruvyl-6-hydroxy-3-cyclohexene-1-carboxylate + CO2 (R08165, EC 2.2.1.9). Catalysed by 2-succinyl-5-enolpyruvyl-6-hydroxy-3-cyclohexene-1-carboxylate synthase: menD (LOZ86_15270).
3) 2-Succinyl-5-enolpyruvyl-6-hydroxy-3-cyclohexene-1-carboxylate => (1R,6R)-6-Hydroxy-2-succinylcyclohexa-2,4-diene-1-carboxylate. 2-Succinyl-5-enolpyruvyl-6-hydroxy-3-cyclohexene-1-carboxylate <=> (1R,6R)-6-Hydroxy-2-succinylcyclohexa-2,4-diene-1-carboxylate + Pyruvate (R08166, EC 4.2.99.20). Catalysed by 2-succinyl-6-hydroxy-2,4-cyclohexadiene-1-carboxylate synthase: menH (LOZ86_15265).
4) (1R,6R)-6-Hydroxy-2-succinylcyclohexa-2,4-diene-1-carboxylate => 2-Succinylbenzoate. 2-Succinylbenzoate + H2O <=> (1R,6R)-6-Hydroxy-2-succinylcyclohexa-2,4-diene-1-carboxylate (R04031, EC 4.2.1.113). Catalysed by o-succinylbenzoate synthase: menC (LOZ86_10340), menC (LOZ86_15255).
5) 2-Succinylbenzoate => 2-Succinylbenzoyl-CoA. ATP + 2-Succinylbenzoate + CoA <=> AMP + Diphosphate + 2-Succinylbenzoyl-CoA (R04030, EC 6.2.1.26). Catalysed by o-succinylbenzoate---CoA ligase: menE (LOZ86_15250).
6) 2-Succinylbenzoyl-CoA <=> 1,4-Dihydroxy-2-naphthoyl-CoA. 2-Succinylbenzoyl-CoA <=> 1,4-Dihydroxy-2-naphthoyl-CoA + H2O (R07263, EC 4.1.3.36). Catalysed by naphthoate synthase: menB (LOZ86_15260).
7) 1,4-Dihydroxy-2-naphthoyl-CoA => 1,4-Dihydroxy-2-naphthoate. 1,4-Dihydroxy-2-naphthoyl-CoA + H2O <=> 1,4-Dihydroxy-2-naphthoate + CoA (R07262, EC 3.1.2.28). Catalysed by 1,4-dihydroxy-2-naphthoyl-CoA hydrolase: LOZ86_12315.
8) 1,4-Dihydroxy-2-naphthoate + all-trans-Polyprenyl diphosphate => Demethylmenaquinol. all-trans-Polyprenyl diphosphate + 1,4-Dihydroxy-2-naphthoate <=> Demethylmenaquinol + Diphosphate + CO2 (R10757, EC 2.5.1.74). Catalysed by 1,4-dihydroxy-2-naphthoate polyprenyltransferase: LOZ86_20915.
9) Demethylmenaquinol => Menaquinol. Demethylmenaquinol + S-Adenosyl-L-methionine <=> Menaquinol + S-Adenosyl-L-homocysteine (R09736, EC 2.1.1.163). Catalysed by demethylmenaquinone methyltransferase / 2-methoxy-6-polyprenyl-1,4-benzoquinol methylase: ubiE (LOZ86_01805).

[Reaction sequence 2]
1) Chorismate <=> 4-Hydroxybenzoate. 4-Hydroxybenzoate + Pyruvate <=> Chorismate (R01302, EC 4.1.3.40). Catalysed by chorismate lyase: ubiC (LOZ86_19585).
2) 4-Hydroxybenzoate + all-trans-Polyprenyl diphosphate => 4-Hydroxy-3-polyprenylbenzoate. all-trans-Polyprenyl diphosphate + 4-Hydroxybenzoate <=> 4-Hydroxy-3-polyprenylbenzoate + Diphosphate (R05000, EC 2.5.1.39). Catalysed by 4-hydroxybenzoate polyprenyltransferase: ubiA (LOZ86_19580).
3) 4-Hydroxy-3-polyprenylbenzoate => 2-Polyprenylphenol. 2-Polyprenylphenol + CO2 <=> 4-Hydroxy-3-polyprenylbenzoate (R04985, EC 4.1.1.98). Catalysed by 4-hydroxy-3-polyprenylbenzoate decarboxylase: ubiD (LOZ86_01850); flavin prenyltransferase: LOZ86_07595.
4) 2-Polyprenylphenol => 2-Polyprenyl-6-hydroxyphenol. 2-Polyprenylphenol + NADPH + H+ + Oxygen <=> 2-Polyprenyl-6-hydroxyphenol + NADP+ + H2O (R08768, EC 1.14.13.240). Catalysed by 2-polyprenylphenol 6-hydroxylase: ubiI (LOZ86_19135).
5) 2-Polyprenyl-6-hydroxyphenol => 2-Polyprenyl-6-methoxyphenol. 2-Polyprenyl-6-hydroxyphenol + S-Adenosyl-L-methionine <=> 2-Polyprenyl-6-methoxyphenol + S-Adenosyl-L-homocysteine (R08769, EC 2.1.1.222). Catalysed by 2-polyprenyl-6-hydroxyphenyl methylase / 3-demethylubiquinone-9 3-methyltransferase: ubiG (LOZ86_15305).
6) 2-Polyprenyl-6-methoxyphenol => 2-Methoxy-6-all-trans-polyprenyl-1,4-benzoquinol. 2-Polyprenyl-6-methoxyphenol + Oxygen <=> 2-Methoxy-6-all-trans-polyprenyl-1,4-benzoquinol + H2O (R12658, EC 1.14.13.-). Catalysed by 2-octaprenyl-6-methoxyphenol hydroxylase: ubiH (LOZ86_19130).
7) 2-Methoxy-6-all-trans-polyprenyl-1,4-benzoquinol => 5-Methoxy-2-methyl-3-(all-trans-polyprenyl)benzene-1,4-diol. S-Adenosyl-L-methionine + 2-Methoxy-6-all-trans-polyprenyl-1,4-benzoquinol <=> S-Adenosyl-L-homocysteine + 5-Methoxy-2-methyl-3-(all-trans-polyprenyl)benzene-1,4-diol (R09737, EC 2.1.1.201). Catalysed by demethylmenaquinone methyltransferase / 2-methoxy-6-polyprenyl-1,4-benzoquinol methylase: ubiE.
8) 5-Methoxy-2-methyl-3-(all-trans-polyprenyl)benzene-1,4-diol => 3-Demethylubiquinol. 5-Methoxy-2-methyl-3-(all-trans-polyprenyl)benzene-1,4-diol + Reduced acceptor + Oxygen <=> 3-Demethylubiquinol + Acceptor + H2O (R12067, EC 1.14.99.60). Catalysed by 3-demethoxyubiquinol 3-hydroxylase: ubiF (LOZ86_06535).
9) 3-Demethylubiquinol => Ubiquinol. S-Adenosyl-L-methionine + 3-Demethylubiquinol <=> S-Adenosyl-L-homocysteine + Ubiquinol (R12657, EC 2.1.1.64). Catalysed by 2-polyprenyl-6-hydroxyphenyl methylase / 3-demethylubiquinone-9 3-methyltransferase: ubiG.

[Further reactions]
* Phylloquinone => Phylloquinol. Phylloquinone + NADH + H+ <=> Phylloquinol + NAD+ (R03816, EC 1.6.5.2). Catalysed by NAD(P)H dehydrogenase (quinone): LOZ86_17515; NAD(P)H dehydrogenase (quinone): LOZ86_04750; NAD(P)H dehydrogenase (quinone): LOZ86_21155.
* Links 2-Polyprenyl-3-methyl-6-methoxy-1,4-benzoquinone and 2-Polyprenyl-3-methyl-5-hydroxy-6-methoxy-1,4-benzoquinone. 2-Polyprenyl-3-methyl-6-methoxy-1,4-benzoquinone + Reduced acceptor + Oxygen <=> 2-Polyprenyl-3-methyl-5-hydroxy-6-methoxy-1,4-benzoquinone + Acceptor + H2O (R08775, EC 1.14.13.-). Catalysed by 3-demethoxyubiquinol 3-hydroxylase: ubiF.
* Menaquinone => Menaquinol. Menaquinone + H+ + NADH <=> Menaquinol + NAD+ (R02964, EC 1.6.5.2). Catalysed by NAD(P)H dehydrogenase (quinone): LOZ86_17515; NAD(P)H dehydrogenase (quinone): LOZ86_04750; NAD(P)H dehydrogenase (quinone): LOZ86_21155.
* 2-Polyprenyl-6-methoxyphenol + Oxygen <=> 2-Polyprenyl-6-methoxy-1,4-benzoquinone + H2O (R08773, EC 1.14.13.-). Catalysed by 2-octaprenyl-6-methoxyphenol hydroxylase: ubiH.
* 2-Polyprenyl-6-methoxy-1,4-benzoquinone + S-Adenosyl-L-methionine <=> 2-Polyprenyl-3-methyl-6-methoxy-1,4-benzoquinone + S-Adenosyl-L-homocysteine (R08774). Catalysed by demethylmenaquinone methyltransferase / 2-methoxy-6-polyprenyl-1,4-benzoquinol methylase: ubiE.

This pathway is Ubiquinone and other terpenoid-quinone biosynthesis - Pectobacterium parvum.
KEGG pathway ppav00130
Class: Metabolism > Metabolism of cofactors and vitamins

[Modules complete in this genome]
* Menaquinone biosynthesis, chorismate (+ polyprenyl-PP) => menaquinol (M00116)
* Ubiquinone biosynthesis, prokaryotes, chorismate (+ polyprenyl-PP) => ubiquinol (M00117)
* Ubiquinone biosynthesis, O2-independent, prokaryotes, chorismate (+ polyprenyl-PP) => ubiquinol (M00989)
